Glutathione metabolism - Mesoplasma florum W37
KEGG pathway mfw00480
Organism: Mesoplasma florum W37 (Prokaryotes > Bacteria > Mycoplasmatota > Mesoplasma)
Derived from the reference map by orthology, which does not show that the pathway is active here.
Class: Metabolism > Metabolism of other amino acids

Reactions
- Cys-Gly => Glycine + L-Cysteine. Cys-Gly + H2O <=> L-Cysteine + Glycine (R00899, EC 3.4.11.1). Catalysed by leucyl aminopeptidase: mflW37_0740, mflW37_0750, mflW37_0760.
- R-S-Cysteinylglycine => S-Substituted L-cysteine + Glycine. R-S-Cysteinylglycine + H2O <=> S-Substituted L-cysteine + Glycine (R04951, EC 3.4.11.1). Catalysed by leucyl aminopeptidase: mflW37_0740, mflW37_0750, mflW37_0760.
